Organism: Salvia bowleyana
Source: MapMan bin assignment (PLAZA 5.0)

Genes assigned to this bin (1):
- SalBow6G1767

MapMan bin: Nutrient uptake > metal homeostasis > copper > regulation > bHLH-Ib-class iron/copper homeostasis regulator
Identifier: 25.4.3.1.3
Parent bin: Nutrient uptake > metal homeostasis > copper > regulation
